Polyprenyl Metabolism in Corynebacterium sputi DSM 45148
Subsystem of EMBL GEMs Corynebacterium sputi DSM 45148, a genome-scale metabolic model of Corynebacterium sputi DSM 45148. It holds 4 reactions and 1 gene.
The model file names no subsystems; reactions are grouped by the subsystem or pathway that their identifiers have in BiGG, VMH, KEGG or MetaCyc, so a group may be only a fragment of its pathway.

- Farnesyl diphosphate + 7 Isopentenyl diphosphate → 7 Diphosphate + (E,E,E,E,E,E,E,Z,Z) Decaprenyl diphosphate in the cytosol. DCPDPS, no gene assigned.
- Isopentenyl diphosphate + (E,E,E,E,E,E,E,Z,Z) Decaprenyl diphosphate → Diphosphate + Undecaprenyl diphosphate in the cytosol. UDPDPS2, encoded by WP_027018954.1.
- Farnesyl diphosphate + 7 Isopentenyl diphosphate → 7 Diphosphate + All trans Decaprenyl diphosphate in the cytosol. Decaprenyl synthase (EC 2.5.1.91), no gene assigned.
- Isopentenyl diphosphate + All trans Decaprenyl diphosphate → Diphosphate + Undecaprenyl diphosphate in the cytosol. Undecaprenyl-diphosphate synthase, encoded by WP_027018954.1.